Archaeal ribosomal proteins in Thermococcus kodakarensis KOD1

Genome GCF_000009965.1 (Euryarchaeota); 29 of 33 orthologous groups present.

- Rpl7Ae, Ribosomal protein L7Ae (RNA K-turn-binding protein) (COG1358): TK_RS06505 (WP_048053845.1, 123 aa)
- RPP1A, Ribosomal protein L12E/L44/L45/RPP1/RPP2 (COG2058): TK_RS07030 (WP_011250366.1, 106 aa)
- RPL14A, Ribosomal protein L14E/L6E/L27E (COG2163): TK_RS07555 (WP_011250464.1, 83 aa)
- RPL15A, Ribosomal protein L15E (COG1632): TK_RS07235 (WP_011250405.1, 194 aa)
- RPL18A, Ribosomal protein L18E (COG1727): TK_RS07495 (WP_011250453.1, 121 aa)
- RPL19A, Ribosomal protein L19E (COG2147): TK_RS07605 (WP_048053733.1, 148 aa)
- RPL20A, Ribosomal protein L20A (L18A) (COG2157): TK_RS06560 (WP_011250273.1, 77 aa)
- RPL21A, Ribosomal protein L21E (COG2139): TK_RS04450 (WP_011249853.1, 98 aa)
- RPL24A, Ribosomal protein L24E (COG2075): TK_RS06495 (WP_011250260.1, 67 aa)
- RPL30E, Ribosomal protein L30E (COG1911): TK_RS05305 (WP_011250031.1, 102 aa)
- RPL31A, Ribosomal protein L31E (COG2097): TK_RS06550 (WP_011250271.1, 90 aa)
- Rpl32e, Ribosomal protein L32E (COG1717): TK_RS07610 (WP_011250475.1, 126 aa)
- RPL34A, Ribosomal protein L34E (COG2174): TK_RS07565 (WP_011250466.1, 90 aa)
- Rpl35A, Ribosomal protein L35AE/L33A (COG2451): TK_RS04770 (WP_048053695.1, 101 aa)
- RPL43A, Ribosomal protein L37AE/L43A (COG1997): TK_RS03040 (WP_011249566.1, 86 aa), TK_RS09530 (WP_011250855.1, 228 aa)
- RPL37A, Ribosomal protein L37E (COG2126): TK_RS04800 (WP_011249926.1, 63 aa)
- RPL39, Ribosomal protein L39E (COG2167): TK_RS06545 (WP_011250270.1, 51 aa)
- RPL40A, Ribosomal protein L40E (COG1552): TK_RS07450 (WP_011250446.1, 51 aa)
- RPL42A, Ribosomal protein L44E (COG1631): TK_RS05395 (WP_011250049.1, 94 aa)
- RPS3A, Ribosomal protein S3AE (COG1890): TK_RS06195 (WP_011250205.1, 200 aa)
- RPS4A, Ribosomal protein S4E (COG1471): TK_RS07635 (WP_011250480.1, 243 aa)
- RPS6A, Ribosomal protein S6E (S10) (COG2125): TK_RS09770 (WP_011250901.1, 125 aa)
- RPS8A, Ribosomal protein S8E (COG2007): TK_RS05870 (WP_011250142.1, 130 aa)
- RPS17A, Ribosomal protein S17E (COG1383): TK_RS11545 (WP_011251242.1, 67 aa)
- RPS19A, Ribosomal protein S19E (S16A) (COG2238): TK_RS06310 (WP_011250227.1, 150 aa)
- RPS24A, Ribosomal protein S24E (COG2004): TK_RS08470 (WP_011250647.1, 98 aa)
- RPS27ae, Ribosomal protein S27AE (COG1998): TK_RS08465 (WP_011250646.1, 57 aa)
- RPS27A, Ribosomal protein S27E (COG2051): TK_RS05400 (WP_011250050.1, 65 aa)
- RPS28A, Ribosomal protein S28E/S33 (COG2053): TK_RS06500 (WP_011250261.1, 70 aa)
Not found in this genome: RPL13 (COG4352), RPS25 (COG4901), RPS26B (COG4830), RPS30 (COG4919)
